Ribosome - Bifidobacterium actinocoloniiforme
KEGG pathway bact03010
Organism: Bifidobacterium actinocoloniiforme (Prokaryotes > Bacteria > Actinomycetota > Bifidobacterium)
Genes are placed on KEGG's reference pathway by orthology. The organism may not use every step.
Class: Genetic Information Processing > Translation

Genes
  AB656_05855: 16S ribosomal RNA [K01977]
  AB656_06205: 16S ribosomal RNA [K01977]
  AB656_05865: 23S ribosomal RNA [K01980]
  AB656_06215: 23S ribosomal RNA [K01980]
  AB656_05870: 5S ribosomal RNA [K01985]
  AB656_06220: 5S ribosomal RNA [K01985]
  AB656_01550: 30S ribosomal protein S1 [K02945]
  AB656_01985: 30S ribosomal protein S2 [K02967]
  AB656_07010: 30S ribosomal protein S3 [K02982]
  AB656_01730: 30S ribosomal protein S4 [K02986]
  AB656_07065: 30S ribosomal protein S5 [K02988]
  AB656_04760: 30S ribosomal protein S6 [K02990]
  AB656_03595: 30S ribosomal protein S7 [K02992]
  AB656_07050: 30S ribosomal protein S8 [K02994]
  AB656_06960: 30S ribosomal protein S9 [K02996]
  AB656_06975: 30S ribosomal protein S10 [K02946]
  AB656_07110: 30S ribosomal protein S11 [K02948]
  AB656_03600: 30S ribosomal protein S12 [K02950]
  AB656_07105: 30S ribosomal protein S13 [K02952]
  rpsN (AB656_07045): 30S ribosomal protein S14 [K02954]
  AB656_06725: 30S ribosomal protein S15 [K02956]
  AB656_07315: 30S ribosomal protein S16 [K02959]
  AB656_07025: 30S ribosomal protein S17 [K02961]
  AB656_04750: 30S ribosomal protein S18 [K02963]
  AB656_07000: 30S ribosomal protein S19 [K02965]
  AB656_02455: 30S ribosomal protein S20 [K02968]
  AB656_04915: 50S ribosomal protein L1 [K02863]
  AB656_06995: 50S ribosomal protein L2 [K02886]
  AB656_06980: 50S ribosomal protein L3 [K02906]
  AB656_06985: 50S ribosomal protein L4 [K02926]
  AB656_07040: 50S ribosomal protein L5 [K02931]
  AB656_07055: 50S ribosomal protein L6 [K02933]
  AB656_04745: 50S ribosomal protein L9 [K02939]
  AB656_06775: 50S ribosomal protein L10 [K02864]
  AB656_04920: 50S ribosomal protein L11 [K02867]
  AB656_06780: 50S ribosomal protein L7 [K02935]
  AB656_06955: 50S ribosomal protein L13 [K02871]
  AB656_07030: 50S ribosomal protein L14 [K02874]
  AB656_07075: 50S ribosomal protein L15 [K02876]
  AB656_07015: 50S ribosomal protein L16 [K02878]
  AB656_07120: 50S ribosomal protein L17 [K02879]
  AB656_07060: 50S ribosomal protein L18 [K02881]
  AB656_07445: 50S ribosomal protein L19 [K02884]
  AB656_02995: 50S ribosomal protein L20 [K02887]
  AB656_04955: 50S ribosomal protein L21 [K02888]
  AB656_07005: 50S ribosomal protein L22 [K02890]
  AB656_06990: 50S ribosomal protein L23 [K02892]
  AB656_07035: 50S ribosomal protein L24 [K02895]
  AB656_02465: 50S ribosomal protein L25 [K02897]
  AB656_04950: 50S ribosomal protein L27 [K02899]
  AB656_07270: 50S ribosomal protein L28 [K02902]
  AB656_07020: 50S ribosomal protein L29 [K02904]
  AB656_07070: 50S ribosomal protein L30 [K02907]
  AB656_04230: 50S ribosomal protein L31 [K02909]
  AB656_07360: 50S ribosomal protein L32 [K02911]
  AB656_05765: 50S ribosomal protein L34 [K02914]
  AB656_03000: 50S ribosomal protein L35 [K02916]
  rpmJ (AB656_07100): 50S ribosomal protein L36 [K02919]
